N-acetylmuramate degradation in Amylolactobacillus amylophilus DSM 20533 = JCM 1125

Class: Amino-sugar metabolism. Proteins placed by automatic annotation (unreviewed entries).

Member: N-acetylmuramic acid 6-phosphate etherase (EC 4.2.1.126). Genes: murQ (FD40_GL001366, A0A0R1YGL0)
  N-acetyl-D-muramate 6-phosphate + H2O = N-acetyl-D-glucosamine 6-phosphate + (R)-lactate [RHEA:26410]
Other members. Genes: murQ (LA20533_05205, A0A1L6XCI7)
